Organism: Phytopseudomonas straminea. Proteins placed by automatic annotation (unreviewed entries).

Sub-pathway: L-threonine from L-aspartate
Step 1 of 5: aspartate kinase (EC 2.7.2.4). Genes: SAMN05216372_102550 (A0A1I1TI09)
  L-aspartate + ATP = 4-phospho-L-aspartate + ADP [RHEA:23776]
Step 2 of 5: aspartate-semialdehyde dehydrogenase (EC 1.2.1.11). Genes: asd (SAMN05216372_102484, A0A1I1TER4)
  L-aspartate 4-semialdehyde + phosphate + NADP(+) = 4-phospho-L-aspartate + NADPH + H(+) [RHEA:24284]
Step 3 of 5: homoserine dehydrogenase (EC 1.1.1.3). Genes: SAMN05216372_107175 (A0A1I1XBZ7)
  L-homoserine + NAD(+) = L-aspartate 4-semialdehyde + NADH + H(+) [RHEA:15757]
Step 4 of 5: homoserine kinase (EC 2.7.1.39). Genes: thrB (SAMN05216372_101577, A0A1I1RYM8)
  L-homoserine + ATP = O-phospho-L-homoserine + ADP + H(+) [RHEA:13985]
Step 5 of 5: threonine synthase (EC 4.2.3.1). Genes: SAMN05216372_107176 (A0A1I1XC01)
  O-phospho-L-homoserine + H2O = L-threonine + phosphate [RHEA:10840]

Pathway: L-threonine biosynthesis (amino-acid biosynthesis) in Phytopseudomonas straminea.
